# RNA processing > RNA modification > tRNA maturation > tRNA pseudouridylation > tRNA pseudouridine synthase (TruD)

Organism: Cucumis sativus
Source: MapMan bin assignment (MapMan store resource 536)

Genes assigned to this bin (2):
- csav3_ung004080
- csav3_1g045590

Identifier: 16.2.4.8.3
Parent bin: RNA processing > RNA modification > tRNA maturation > tRNA pseudouridylation
